One subsystem of Gut microbiome atlas model msp_0420, a genome-scale metabolic model of unclassified Ruminococcus (metagenomic species pangenome msp_0420): 9 reactions.
The model file names no subsystems; reactions are grouped by the subsystem or pathway that their identifiers have in BiGG, VMH, KEGG or MetaCyc, so a group may be only a fragment of its pathway.

1. alpha-D-Glucose:NADP+ 1-oxidoreductase, EC 1.1.1.21
   NADPH + D-Glucose + H+ → NADP + Sorbitol  (cytosol)

2. D-Glucitol:NAD+ 2-oxidoreductase, EC 1.1.1.14, 1.1.1.15
   NAD + Sorbitol ⇌ NADH + H+ + D-Fructose  (cytosol)

3. ATP:D-fructose-1-phosphate 6-phosphotransferase, EC 2.7.1.56
   ATP + D-fructose-1-phosphate → ADP + D-fructose-1,6-bisphosphate  (cytosol)

4. L-Rhamnulose-1-phosphate lactaldehyde-lyase, EC 4.1.2.19
   L-Rhamnulose 1-phosphate ⇌ Glycerone-phosphate + L-Lactaldehyde  (cytosol)

5. D-Fructose 1-phosphate D-glyceraldehyde-3-phosphate-lyase, EC 4.1.2.13
   D-fructose-1-phosphate → Glycerone-phosphate + D-Glyceraldehyde  (cytosol)

6. D-sorbitol-6-phosphate:NAD 2-oxidoreductase, EC 1.1.1.140
   NAD + Sorbitol 6-phosphate ⇌ NADH + H+ + D-fructose-6-phosphate  (cytosol)

7. Protein-N(pai)-phosphohistidine:sugar N(pai)-phosphotransferase, EC 2.7.1.69
   H+ + D-Mannose + Protein N-pros-phosphohistidine → D-mannose-6-phosphate + Protein histidine  (cytosol)

8. D-Mannose 6-phosphate 1,6-phosphomutase, EC 5.4.2.8
   D-mannose-6-phosphate ⇌ D-Mannose1-phosphate  (cytosol)

9. GTP:alpha-D-mannose-1-phosphate guanylyltransferase, EC 2.7.7.13
   GTP + D-Mannose1-phosphate ⇌ PPi + GDP-mannose  (cytosol)

Subsystem: Fructose and mannose metabolism